Glutathione biosynthesis in Aristophania vespae

Class: Sulfur metabolism. Proteins placed by automatic annotation (unreviewed entries).

Sub-pathway: glutathione from L-cysteine and L-glutamate
Step 2 of 2: glutathione synthase (EC 6.3.2.3). Genes: gshB (GT348_02960, A0A6P1NAC2)
  gamma-L-glutamyl-L-cysteine + glycine + ATP = glutathione + ADP + phosphate + H(+) [RHEA:13557]
